A KEGG organism pathway
Organism: Lentilactobacillus buchneri subsp. silagei CD034 (Prokaryotes > Bacteria > Bacilli > Lentilactobacillus)
Projected from a reference pathway through KEGG orthologs, so not all of it need apply to this organism.

## Reactions
* L-Tyrosine => L-Tyrosyl-tRNA(Tyr). ATP + L-Tyrosine + tRNA(Tyr) <=> AMP + Diphosphate + L-Tyrosyl-tRNA(Tyr) (R02918, EC 6.1.1.1). Catalysed by tyrosyl-tRNA synthetase: tyrS (LBUCD034_0685).
* L-Alanine => L-Alanyl-tRNA. ATP + L-Alanine + tRNA(Ala) <=> AMP + Diphosphate + L-Alanyl-tRNA (R03038, EC 6.1.1.7). Catalysed by alanyl-tRNA synthetase: alaS (LBUCD034_1061).
* L-Arginine => L-Arginyl-tRNA(Arg). ATP + L-Arginine + tRNA(Arg) <=> AMP + Diphosphate + L-Arginyl-tRNA(Arg) (R03646, EC 6.1.1.19). Catalysed by arginyl-tRNA synthetase: argS (LBUCD034_1359).
* L-Asparagine => L-Asparaginyl-tRNA(Asn). ATP + L-Asparagine + tRNA(Asn) <=> AMP + Diphosphate + L-Asparaginyl-tRNA(Asn) (R03648, EC 6.1.1.22). Catalysed by asparaginyl-tRNA synthetase: asnC (LBUCD034_1207).
* L-Asparaginyl-tRNA(Asn) => L-Aspartyl-tRNA(Asn). L-Asparaginyl-tRNA(Asn) + L-Glutamate + Orthophosphate + ADP <=> L-Aspartyl-tRNA(Asn) + L-Glutamine + ATP + H2O (R04212, EC 6.3.5.6). Catalysed by aspartyl-tRNA(Asn)/glutamyl-tRNA(Gln) amidotransferase subunit A: gatA (LBUCD034_1754); aspartyl-tRNA(Asn)/glutamyl-tRNA(Gln) amidotransferase subunit B: gatB (LBUCD034_1753); aspartyl-tRNA(Asn)/glutamyl-tRNA(Gln) amidotransferase subunit C: gatC (LBUCD034_1755).
* L-Cysteine => L-Cysteinyl-tRNA(Cys). ATP + L-Cysteine + tRNA(Cys) <=> AMP + Diphosphate + L-Cysteinyl-tRNA(Cys) (R03650, EC 6.1.1.16). Catalysed by cysteinyl-tRNA synthetase: cysS (LBUCD034_1527).
* L-Glutamate => L-Glutamyl-tRNA(Gln). ATP + L-Glutamate + tRNA(Gln) <=> AMP + Diphosphate + L-Glutamyl-tRNA(Gln) (R03651, EC 6.1.1.24). Catalysed by nondiscriminating glutamyl-tRNA synthetase: gltX (LBUCD034_1528).
* Glutaminyl-tRNA => L-Glutamyl-tRNA(Gln). Glutaminyl-tRNA + L-Glutamate + Orthophosphate + ADP <=> L-Glutamyl-tRNA(Gln) + L-Glutamine + ATP + H2O (R03905, EC 6.3.5.7). Catalysed by aspartyl-tRNA(Asn)/glutamyl-tRNA(Gln) amidotransferase subunit A: gatA; aspartyl-tRNA(Asn)/glutamyl-tRNA(Gln) amidotransferase subunit B: gatB; aspartyl-tRNA(Asn)/glutamyl-tRNA(Gln) amidotransferase subunit C: gatC.
* Glycine => Glycyl-tRNA(Gly). ATP + Glycine + tRNA(Gly) <=> AMP + Diphosphate + Glycyl-tRNA(Gly) (R03654, EC 6.1.1.14). Catalysed by glycyl-tRNA synthetase alpha chain: glyQ (LBUCD034_1153); glycyl-tRNA synthetase beta chain: glyS (LBUCD034_1154).
* L-Histidine => L-Histidyl-tRNA(His). ATP + L-Histidine + tRNA(His) <=> AMP + Diphosphate + L-Histidyl-tRNA(His) (R03655, EC 6.1.1.21). Catalysed by histidyl-tRNA synthetase: hisS (LBUCD034_1138).
* L-Isoleucine => L-Isoleucyl-tRNA(Ile). ATP + L-Isoleucine + tRNA(Ile) <=> AMP + Diphosphate + L-Isoleucyl-tRNA(Ile) (R03656, EC 6.1.1.5). Catalysed by isoleucyl-tRNA synthetase: ileS (LBUCD034_0746).
* L-Leucine => L-Leucyl-tRNA. ATP + L-Leucine + tRNA(Leu) <=> AMP + Diphosphate + L-Leucyl-tRNA (R03657, EC 6.1.1.4). Catalysed by leucyl-tRNA synthetase: leuS (LBUCD034_1396).
* L-Lysine => L-Lysyl-tRNA. ATP + L-Lysine + tRNA(Lys) <=> AMP + Diphosphate + L-Lysyl-tRNA (R03658, EC 6.1.1.6). Catalysed by lysyl-tRNA synthetase, class II: lysS (LBUCD034_1617).
* L-Methionine => L-Methionyl-tRNA. ATP + L-Methionine + tRNA(Met) <=> AMP + Diphosphate + L-Methionyl-tRNA (R03659, EC 6.1.1.10). Catalysed by methionyl-tRNA synthetase: metG (LBUCD034_1662).
* L-Methionyl-tRNA + 10-Formyltetrahydrofolate <=> Tetrahydrofolate + N-Formylmethionyl-tRNA (R03940, EC 2.1.2.9). Catalysed by methionyl-tRNA formyltransferase: fmt (LBUCD034_1269).
* L-Phenylalanine => L-Phenylalanyl-tRNA(Phe). ATP + L-Phenylalanine + tRNA(Phe) <=> AMP + Diphosphate + L-Phenylalanyl-tRNA(Phe) (R03660, EC 6.1.1.20). Catalysed by phenylalanyl-tRNA synthetase alpha chain: pheS (LBUCD034_1312); phenylalanyl-tRNA synthetase beta chain: pheT (LBUCD034_1311).
* L-Proline => L-Prolyl-tRNA(Pro). ATP + L-Proline + tRNA(Pro) <=> AMP + Diphosphate + L-Prolyl-tRNA(Pro) (R03661, EC 6.1.1.15). Catalysed by prolyl-tRNA synthetase: proS (LBUCD034_1114).
* L-Serine => L-Seryl-tRNA(Ser). ATP + L-Serine + tRNA(Ser) <=> AMP + Diphosphate + L-Seryl-tRNA(Ser) (R03662, EC 6.1.1.11). Catalysed by seryl-tRNA synthetase: serS (LBUCD034_1819).
* L-Threonine => L-Threonyl-tRNA(Thr). ATP + L-Threonine + tRNA(Thr) <=> AMP + Diphosphate + L-Threonyl-tRNA(Thr) (R03663, EC 6.1.1.3). Catalysed by threonyl-tRNA synthetase: thrS (LBUCD034_1334).
* L-Tryptophan => L-Tryptophanyl-tRNA(Trp). ATP + L-Tryptophan + tRNA(Trp) <=> AMP + Diphosphate + L-Tryptophanyl-tRNA(Trp) (R03664, EC 6.1.1.2). Catalysed by tryptophanyl-tRNA synthetase: trpS (LBUCD034_1668).
* L-Valine => L-Valyl-tRNA(Val). ATP + L-Valine + tRNA(Val) <=> AMP + Diphosphate + L-Valyl-tRNA(Val) (R03665, EC 6.1.1.9). Catalysed by valyl-tRNA synthetase: valS (LBUCD034_1033).
* L-Aspartate => L-Aspartyl-tRNA(Asp). tRNA(Asp) + L-Aspartate + ATP <=> L-Aspartyl-tRNA(Asp) + Diphosphate + AMP (R05577, EC 6.1.1.12). Catalysed by aspartyl-tRNA synthetase: aspS (LBUCD034_1139).
* L-Glutamate => L-Glutamyl-tRNA(Glu). tRNA(Glu) + L-Glutamate + ATP <=> L-Glutamyl-tRNA(Glu) + Diphosphate + AMP (R05578, EC 6.1.1.24). Catalysed by nondiscriminating glutamyl-tRNA synthetase: gltX.
* L-Serine => L-Seryl-tRNA(Sec). ATP + L-Serine + tRNA(Sec) <=> AMP + Diphosphate + L-Seryl-tRNA(Sec) (R08218, EC 6.1.1.11). Catalysed by seryl-tRNA synthetase: serS.

## Other genes on the map
* LBUCD034_0688: tRNA-Ala [K14218]
* LBUCD034_0824: tRNA-Ala [K14218]
* LBUCD034_0696: tRNA-Arg [K14219]
* LBUCD034_1289: tRNA-Arg [K14219]
* LBUCD034_1449: tRNA-Arg [K14219]
* LBUCD034_1719: tRNA-Arg [K14219]
* LBUCD034_1813: tRNA-Arg [K14219]
* LBUCD034_2035: tRNA-Arg [K14219]
* LBUCD034_0827: tRNA-Asn [K14220]
* LBUCD034_1419: tRNA-Asn [K14220]
* LBUCD034_1420: tRNA-Asn [K14220]
* LBUCD034_1611: tRNA-Asn [K14220]
* LBUCD034_0702: tRNA-Asp [K14221]
* LBUCD034_0709: tRNA-Asp [K14221]
* LBUCD034_0831: tRNA-Asp [K14221]
* LBUCD034_0837: tRNA-Cys [K14222]
* LBUCD034_0836: tRNA-Gln [K14223]
* LBUCD034_0978: tRNA-Gln [K14223]
* LBUCD034_1556: tRNA-Gln [K14223]
* LBUCD034_0707: tRNA-Glu [K14224]
* LBUCD034_0829: tRNA-Glu [K14224]
* LBUCD034_0977: tRNA-Glu [K14224]
* LBUCD034_0694: tRNA-Gly [K14225]
* LBUCD034_0704: tRNA-Gly [K14225]
* LBUCD034_1360: tRNA-Gly [K14225]
* LBUCD034_1814: tRNA-Gly [K14225]
* LBUCD034_0835: tRNA-His [K14226]
* LBUCD034_0687: tRNA-Ile [K14227]
* LBUCD034_0705: tRNA-Ile [K14227]
* LBUCD034_0823: tRNA-Ile [K14227]
* LBUCD034_0695: tRNA-Leu [K14228]
* LBUCD034_0838: tRNA-Leu [K14228]
* LBUCD034_1369: tRNA-Leu [K14228]
* LBUCD034_1542: tRNA-Leu [K14228]
* LBUCD034_1816: tRNA-Leu [K14228]
* LBUCD034_0019: tRNA-Lys [K14229]
* LBUCD034_0692: tRNA-Lys [K14229]
* LBUCD034_1817: tRNA-Lys [K14229]
* LBUCD034_0698: tRNA-Met [K14230]
* LBUCD034_0699: tRNA-Met [K14230]
* LBUCD034_0701: tRNA-Met [K14230]
* LBUCD034_0708: tRNA-Met [K14230]
* LBUCD034_0703: tRNA-Phe [K14231]
* LBUCD034_0832: tRNA-Phe [K14231]
* LBUCD034_0697: tRNA-Pro [K14232]
* LBUCD034_1811: tRNA-Pro [K14232]
* LBUCD034_1812: tRNA-Pro [K14232]
* LBUCD034_0700: tRNA-Ser [K14233]
* LBUCD034_0706: tRNA-Ser [K14233]
* LBUCD034_0820: tRNA-Ser [K14233]
* LBUCD034_0828: tRNA-Ser [K14233]
* LBUCD034_0693: tRNA-Thr [K14234]
* LBUCD034_1610: tRNA-Thr [K14234]
* LBUCD034_1683: tRNA-Thr [K14234]
* LBUCD034_1815: tRNA-Thr [K14234]
* LBUCD034_0834: tRNA-Trp [K14235]
* LBUCD034_0833: tRNA-Tyr [K14236]
* LBUCD034_1557: tRNA-Tyr [K14236]
* LBUCD034_0691: tRNA-Val [K14237]
* LBUCD034_0830: tRNA-Val [K14237]
* LBUCD034_1818: tRNA-Val [K14237]

The pathway described above: Aminoacyl-tRNA biosynthesis - Lentilactobacillus buchneri subsp. silagei CD034
KEGG pathway lbn00970
Class: Genetic Information Processing > Translation
